Organism: Ilyomonas limi. Proteins placed by automatic annotation (unreviewed entries).

Sub-pathway: 3-deoxy-D-manno-octulosonate from D-ribulose 5-phosphate
Step 2 of 3: 3-deoxy-8-phosphooctulonate synthase (EC 2.5.1.55). Genes: FC093_22545 (A0A4U3KS10)
  D-arabinose 5-phosphate + phosphoenolpyruvate + H2O = 3-deoxy-alpha-D-manno-2-octulosonate-8-phosphate + phosphate [RHEA:14053]

Pathway: 3-deoxy-D-manno-octulosonate biosynthesis (carbohydrate biosynthesis) in Ilyomonas limi.
